Purine catabolism in uncultured Blautia sp ERR1022314
Subsystem of AGORA2 uncultured Blautia sp ERR1022314, a genome-scale metabolic model of uncultured Blautia sp ERR1022314, version 2.01. It holds 11 reactions and 26 genes.

1. Adenosine Deaminase, EC 3.5.4.4
   Adenosine + Water + proton → Inosine + Ammonium  (cytosol)
   Genes: uncultured_Blautia_sp_ERR1022314.RAST.CDS.1165
   Rhea 24411; KEGG R01560; MetaNetX MNXR95432

2. Purine-Nucleoside Phosphorylase (Inosine), EC 2.4.2.1, 2.4.2.15
   Inosine + hydrogenphosphate ⇌ Hypoxanthine + alpha-D-Ribose 1-phosphate  (cytosol)
   Genes: uncultured_Blautia_sp_ERR1022314.RAST.CDS.1728 or uncultured_Blautia_sp_ERR1022314.RAST.CDS.500 or uncultured_Blautia_sp_ERR1022314.RAST.CDS.4614 or uncultured_Blautia_sp_ERR1022314.RAST.CDS.580 or uncultured_Blautia_sp_ERR1022314.RAST.CDS.2171
   Rhea 27649; KEGG R01863; MetaNetX MNXR103347

3. Purine-Nucleoside Phosphorylase (Deoxyinosine), EC 2.4.2.1, 2.4.2.4
   Deoxyinosine + hydrogenphosphate ⇌ 2-Deoxy-D-ribose 1-phosphate + Hypoxanthine  (cytosol)
   Genes: uncultured_Blautia_sp_ERR1022314.RAST.CDS.1728 or uncultured_Blautia_sp_ERR1022314.RAST.CDS.500 or uncultured_Blautia_sp_ERR1022314.RAST.CDS.4614 or uncultured_Blautia_sp_ERR1022314.RAST.CDS.2171 or uncultured_Blautia_sp_ERR1022314.RAST.CDS.580
   Rhea 27753; KEGG R02748; MetaNetX MNXR103348

4. Purine-Nucleoside Phosphorylase (Deoxyadenosine), EC 2.4.2.1
   2-deoxyadenosine + hydrogenphosphate ⇌ 2-Deoxy-D-ribose 1-phosphate + Adenine  (cytosol)
   Genes: uncultured_Blautia_sp_ERR1022314.RAST.CDS.1728 or uncultured_Blautia_sp_ERR1022314.RAST.CDS.2171 or uncultured_Blautia_sp_ERR1022314.RAST.CDS.580 or uncultured_Blautia_sp_ERR1022314.RAST.CDS.4614 or uncultured_Blautia_sp_ERR1022314.RAST.CDS.500
   Rhea 27745; KEGG R02557; MetaNetX MNXR103344

5. Purine-Nucleoside Phosphorylase (Deoxyguanosine), EC 2.4.2.1, 2.4.2.4
   Deoxyguanosine + hydrogenphosphate ⇌ 2-Deoxy-D-ribose 1-phosphate + Guanine  (cytosol)
   Genes: uncultured_Blautia_sp_ERR1022314.RAST.CDS.2171 or uncultured_Blautia_sp_ERR1022314.RAST.CDS.580 or uncultured_Blautia_sp_ERR1022314.RAST.CDS.4614 or uncultured_Blautia_sp_ERR1022314.RAST.CDS.500 or uncultured_Blautia_sp_ERR1022314.RAST.CDS.1728
   Rhea 27741; KEGG R01969; MetaNetX MNXR103346

6. Guanine Deaminase, EC 3.5.4.3
   Guanine + Water + proton → Ammonium + Xanthine  (cytosol)
   Genes: uncultured_Blautia_sp_ERR1022314.RAST.CDS.912 or uncultured_Blautia_sp_ERR1022314.RAST.CDS.86
   Rhea 14668; KEGG R01676; MetaNetX MNXR100464

7. xanthine phosphoribosyltransferase, EC 2.4.2.22, 2.4.2.8
   5-Phospho-alpha-D-ribose 1-diphosphate + Xanthine → Diphosphate + Xanthosine 5-phosphate  (cytosol)
   Genes: uncultured_Blautia_sp_ERR1022314.RAST.CDS.833 or uncultured_Blautia_sp_ERR1022314.RAST.CDS.4807
   KEGG R02142; MetaNetX MNXR105243

8. Xanthine:NAD+ Oxidoreductase, EC 1.17.1.4
   Water + Nicotinamide adenine dinucleotide + Xanthine → proton + Nicotinamide adenine dinucleotide - reduced + Urate  (cytosol)
   Genes: (uncultured_Blautia_sp_ERR1022314.RAST.CDS.78 or uncultured_Blautia_sp_ERR1022314.RAST.CDS.2676 or uncultured_Blautia_sp_ERR1022314.RAST.CDS.3580 or uncultured_Blautia_sp_ERR1022314.RAST.CDS.3583) and (uncultured_Blautia_sp_ERR1022314.RAST.CDS.2675 or uncultured_Blautia_sp_ERR1022314.RAST.CDS.3585 or uncultured_Blautia_sp_ERR1022314.RAST.CDS.78) and (uncultured_Blautia_sp_ERR1022314.RAST.CDS.2674 or uncultured_Blautia_sp_ERR1022314.RAST.CDS.79 or uncultured_Blautia_sp_ERR1022314.RAST.CDS.3584)
   MetaNetX MNXR5348

9. Purine-Nucleoside Phosphorylase (Guanosine), EC 2.4.2.1, 2.4.2.15
   Guanosine + hydrogenphosphate ⇌ Guanine + alpha-D-Ribose 1-phosphate  (cytosol)
   Genes: uncultured_Blautia_sp_ERR1022314.RAST.CDS.1728 or uncultured_Blautia_sp_ERR1022314.RAST.CDS.500 or uncultured_Blautia_sp_ERR1022314.RAST.CDS.4614 or uncultured_Blautia_sp_ERR1022314.RAST.CDS.580 or uncultured_Blautia_sp_ERR1022314.RAST.CDS.2171
   Rhea 13236; KEGG R02147; MetaNetX MNXR103345

10. 5-Nucleotidase (IMP), EC 3.1.3.5, 3.1.3.99
   Water + IMP → Inosine + hydrogenphosphate  (cytosol)
   Genes: uncultured_Blautia_sp_ERR1022314.RAST.CDS.6747 or (uncultured_Blautia_sp_ERR1022314.RAST.CDS.1428 or uncultured_Blautia_sp_ERR1022314.RAST.CDS.6159) or (uncultured_Blautia_sp_ERR1022314.RAST.CDS.276 or uncultured_Blautia_sp_ERR1022314.RAST.CDS.6597)
   Rhea 27721; KEGG R01126; MetaNetX MNXR102030

11. Guanosine 5-Triphosphate Pyrophosphohydrolase, EC 3.6.1.19
   GTP + Water → GMP + proton + Diphosphate  (cytosol)
   Genes: uncultured_Blautia_sp_ERR1022314.RAST.CDS.6037 or uncultured_Blautia_sp_ERR1022314.RAST.CDS.1730
   MetaNetX MNXR3897